Tryptophan metabolism - Acaryochloris marina
KEGG pathway amr00380
Organism: Acaryochloris marina (Prokaryotes > Bacteria > Cyanobacteriota > Acaryochloris)
Genes are placed on KEGG's reference pathway by orthology. The organism may not use every step.
Class: Metabolism > Amino acid metabolism

Reactions:
  L-Kynurenine => 3-Hydroxy-L-kynurenine. L-Kynurenine + Oxygen + NADPH + H+ <=> 3-Hydroxy-L-kynurenine + NADP+ + H2O (R01960, EC 1.14.13.9). Catalysed by kynurenine 3-monooxygenase: kmo (AM1_2357), kmo (AM1_0975), AM1_3387.
  3-Hydroxyanthranilate => Cinnavalininate. 2 3-Hydroxyanthranilate + 4 Oxygen <=> Cinnavalininate + 2 Superoxide + 2 Hydrogen peroxide + 2 H+ (R02670, EC 1.11.1.21). Catalysed by catalase-peroxidase: katG (AM1_3715).
  Indole-3-acetaldehyde => Indole-3-acetate. Indole-3-acetaldehyde + NAD+ + H2O <=> Indole-3-acetate + NADH + H+ (R02678, EC 1.2.1.3). Catalysed by aldehyde dehydrogenase (NAD+): AM1_3110, AM1_1336.
  (Indol-3-yl)acetamide => Indole-3-acetate. (Indol-3-yl)acetamide + H2O <=> Indole-3-acetate + Ammonia (R03096, EC 3.5.1.4). Catalysed by amidase: amiE (AM1_5993).
  3-Indoleacetonitrile => Indole-3-acetate. 3-Indoleacetonitrile + 2 H2O <=> Indole-3-acetate + Ammonia (R03093, EC 3.5.5.1). Catalysed by nitrilase: AM1_2228.
  3-Indoleacetonitrile => (Indol-3-yl)acetamide. (Indol-3-yl)acetamide <=> 3-Indoleacetonitrile + H2O (R04020, EC 4.2.1.84). Catalysed by nitrile hydratase subunit alpha: nthA (AM1_1194); nitrile hydratase subunit beta: nthB (AM1_1195).
  2-Oxoadipate => Glutaryl-CoA. 2-Oxoadipate + CoA + NAD+ <=> Glutaryl-CoA + CO2 + NADH + H+ (R01933, EC 1.2.1.-). Catalysed by dihydrolipoyl dehydrogenase: lpdA (AM1_4361).
  5-Hydroxyindoleacetaldehyde => 5-Hydroxyindoleacetate. 5-Hydroxyindoleacetaldehyde + NAD+ + H2O <=> 5-Hydroxyindoleacetate + H+ + NADH (R04903, EC 1.2.1.3). Catalysed by aldehyde dehydrogenase (NAD+): AM1_3110, AM1_1336.
